Organism: Homo sapiens

Components:
- GTF2B (Transcription initiation factor IIB, UniProt Q00403)
- PHF6 (PHD finger protein 6, UniProt Q8IWS0)

hu.MAP: huMAP3_03818.1
Evidence: machine learning method evidence used in automatic assertion (ECO:0008004)

Complex: Predicted complex GTF2B-PHF6
Complex Portal accession: CPX-17604